Autophagy - animal - Penaeus japonicus (kuruma prawn)
KEGG pathway pja04140
Organism: Penaeus japonicus (kuruma prawn) (Eukaryotes > Animals > other Arthropods > Crustaceans)
Derived from the reference map by orthology, which does not show that the pathway is active here.
Class: Cellular Processes > Transport and catabolism

Autophagy (or macroautophagy) is a cellular catabolic pathway involving in protein degradation, organelle turnover, and non-selective breakdown of cytoplasmic components, which is evolutionarily conserved among eukaryotes and exquisitely regulated. This progress initiates with production of the autophagosome, a double-membrane intracellular structure of reticular origin that engulfs cytoplasmic contents and ultimately fuses with lysosomes for cargo degradation. Autophagy is regulated in response to extra- or intracellular stress and signals such as starvation, growth factor deprivation and ER stress. Constitutive level of autophagy plays an important role in cellular homeostasis and maintains quality control of essential cellular components.

Interactions and regulation (reference wiring, genes placed by orthology):
- LOC122248687 inhibits Phosphatidylinositol-3,4,5-trisphosphate by dephosphorylation.
- Phosphatidylinositol-3,4,5-trisphosphate activates Pdk1.
- Pdk1 activates Akt by phosphorylation.
- Akt inhibits the complex of gig + Tsc1 by phosphorylation.
- The complex of gig + Tsc1 inhibits Rheb.
- Rheb activates the complex of raptor + mTor + Lst8.
- The complex of raptor + mTor + Lst8 activates Tap42 and 122256461 [RPS6KB].
- The complex of raptor + mTor + Lst8 inhibits 122251857 [ULK2] and 122247051 [ATG13] by phosphorylation.
- 122256461 [RPS6KB] indirectly inhibits chico.
- Tap42 activates mts/122245403 [PPP2C].
- mts/122245403 [PPP2C] inhibits 122251857 [ULK2] by dephosphorylation.
- 122251857 [ULK2] activates Atg2, Atg17, 122247051 [ATG13], Atg6, 122243539 [AMBRA1] and 122242648 [SMCR8] by phosphorylation.
- 122251857 [ULK2] activates Atg14.
- 122251857 [ULK2] binds Atg101.
- 122247051 [ATG13] activates Atg9, Atg14 and Tango5.
- 122247051 [ATG13] binds Atg17 and Atg101.
- Atg17 activates Atg16.
- Tango5 activates Atg6.
- Atg6 activates 122244478 [NRBF2] and Pi3K59F.
- 122244478 [NRBF2] activates Pi3K59F.
- Pi3K59F activates 1-Phosphatidyl-D-myo-inositol by phosphorylation.
- Atg14 activates 122244478 [NRBF2].
- Atg14 binds Atg6.
- Atg2 binds Atg18a.
- Atg18a activates Atg16.
- 122243539 [AMBRA1] activates Atg6 by phosphorylation.
- 122243539 [AMBRA1] activates 122259149 [TRAF6].
- 122259149 [TRAF6] activates 122251857 [ULK2] by ubiquitination.
- Ras85D group (Ras85D, Ras64B, 122260699 [MRAS], LOC122267449) indirectly activates Pdk1.
- Dsor1 activates rl by phosphorylation.
- rl activates the complex of gig + Tsc1 by phosphorylation.
- The complex of 122266260 [C9ORF72] + 122242648 [SMCR8] activates Rab8/Rab39.
- Rab8/Rab39 binds GDP.
- Rab8/Rab39 binds GTP.
- Rab8/Rab39 activates 122248098 [SQSTM1].
- Rab1 activates 122266260 [C9ORF72].
- 122266260 [C9ORF72] binds 122251857 [ULK2], 122247051 [ATG13] and Atg17.
- The complex of RagA-B + RagC-D activates the complex of raptor + mTor + Lst8.
- Lst8 binds mTor.
- Lkb1 activates AMPKalpha by phosphorylation.
- AMPKalpha activates the complex of gig + Tsc1 by phosphorylation.
- AMPKalpha inhibits raptor by phosphorylation.
- raptor binds mTor.
- 122245827 [CAMKK2] activates AMPKalpha by phosphorylation.
- 122251885 [MAP3K7] activates AMPKalpha by phosphorylation.
- Pka-C1 inhibits AMPKalpha, 122251857 [ULK2], 122247051 [ATG13] and 122245752 [MAP1LC]/122254227 [MAP1LC] by phosphorylation.
- Itpr inhibits Atg6.
- 122263362 [TP53INP2] activates Tango5 and 122245752 [MAP1LC]/122254227 [MAP1LC].
- Spt20 activates Atg9.
- 122262517 [SH3GLB1] activates Uvrag and Atg9.
- Uvrag indirectly inhibits Atg14.
- Uvrag activates Rubicon and Atg6.
- Rubicon indirectly inhibits Pi3K59F.
- Ire1 indirectly activates bsk.
- bsk inhibits 122248608 [BCL2L1] by phosphorylation.
- 122248608 [BCL2L1] inhibits Atg6.
- LOC122264951 activates eIF2alpha by phosphorylation.
- Gcn2 activates eIF2alpha by phosphorylation.
- LOC122266287 activates Atg6 by phosphorylation.
- Dsp1/122253638 [HMGB1] activates Atg6.
- Vps15 activates Pi3K59F.
- 122252918 [MTMR3_4] inhibits 1-Phosphatidyl-1D-myo-inositol 3-phosphate by dephosphorylation.
- 1-Phosphatidyl-1D-myo-inositol 3-phosphate activates Atg18a and 122259062 [ZFYVE1].
- EDTP inhibits 1-Phosphatidyl-1D-myo-inositol 3-phosphate by dephosphorylation.
- Atg7 activates Atg12 and 122245752 [MAP1LC]/122254227 [MAP1LC].
- Atg12 binds Atg5.
- Atg16 binds the complex of Atg5 + Atg12.
- 122246948 [RAB33B] activates Atg16.
- The complex of Atg12 + Atg5 + Atg16 activates 122266338 [ATG3].
- The complex of Atg12 + Atg5 + Atg16 indirectly activates 122245752 [MAP1LC]/122254227 [MAP1LC].
- 122266338 [ATG3] activates 122245752 [MAP1LC]/122254227 [MAP1LC].
- Phosphatidylethanolamine binds 122245752 [MAP1LC]/122254227 [MAP1LC].
- 122245752 [MAP1LC]/122254227 [MAP1LC] binds bchs/122248098 [SQSTM1]/122267335 [TAX1BP1].
- bchs/122248098 [SQSTM1]/122267335 [TAX1BP1] binds RpL40.
- Ykt6 binds Snap29.
- 122245752 [MAP1LC]/122254227 [MAP1LC] binds Epg5, Plekhm1, Vps11 group (Vps11, Vps16A, dor, car, lt, LOC122264006), Bruce and Grasp65.
- Epg5 binds Rab7.
- Grasp65 binds LOC122242932.
- Vps11 group binds Rab7.
- Plekhm1 binds Rab7.

Genes:
- Pi3K59F (122266841): phosphatidylinositol 3-kinase [K00914; EC 2.7.1.137]
- LOC122248687 (122248687): phosphatidylinositol-3,4,5-trisphosphate 3-phosphatase and dual-specificity protein phosphatase PTEN [K01110; EC 3.1.3.16, 3.1.3.48, 3.1.3.67]
- CtsB (122259857): cathepsin B [K01363; EC 3.4.22.1]
- LOC122244843 (122244843): cathepsin L [K01365; EC 3.4.22.15]
- LOC122244844 (122244844): cathepsin L [K01365; EC 3.4.22.15]
- LOC122244845 (122244845): cathepsin L [K01365; EC 3.4.22.15]
- CtsL1 (122256158): cathepsin L [K01365; EC 3.4.22.15]
- LOC147471420 (147471420): cathepsin L [K01365; EC 3.4.22.15]
- LOC147471421 (147471421): cathepsin L [K01365; EC 3.4.22.15]
- LOC147471422 (147471422): cathepsin L [K01365; EC 3.4.22.15]
- LOC147471423 (147471423): cathepsin L [K01365; EC 3.4.22.15]
- LOC147471424 (147471424): cathepsin L [K01365; EC 3.4.22.15]
- LOC147471425 (147471425): cathepsin L [K01365; EC 3.4.22.15]
- cathD (122256897): lysosomal aspartic protease-like [K01379; EC 3.4.23.5]
- RpL40 (122254834): ubiquitin-large subunit ribosomal protein L40e [K02927]
- 122259149: TNF receptor-associated factor 6 [K03175; EC 2.3.2.27]
- eIF2alpha (122252319): translation initiation factor 2 subunit 1 [K03237]
- Pka-C1 (122256594): cAMP-dependent protein kinase catalytic subunit 1 isoform X1 [K04345; EC 2.7.11.11]
- Dsor1 (122257335): mitogen-activated protein kinase kinase 1 [K04368; EC 2.7.12.2]
- rl (122250500): mitogen-activated protein kinase 1-like [K04371; EC 2.7.11.24]
- mts (122244200): serine/threonine-protein phosphatase 2A catalytic subunit beta isoform [K04382; EC 3.1.3.16]
- 122245403: serine/threonine-protein phosphatase 2A catalytic subunit beta isoform-like [K04382; EC 3.1.3.16]
- 122251885: mitogen-activated protein kinase kinase kinase 7 [K04427; EC 2.7.11.25]
- bsk (122242109): mitogen-activated protein kinase 8/9/10 (c-Jun N-terminal kinase) [K04440; EC 2.7.11.24]
- Akt (122267656): RAC serine/threonine-protein kinase [K04456; EC 2.7.11.1]
- 122248608: bcl-2-related ovarian killer protein-like [K04570]
- 122256461: ribosomal protein S6 kinase beta [K04688; EC 2.7.11.1]
- Itpr (122246820): inositol 1,4,5-triphosphate receptor type 1 [K04958]
- Pdk1 (122258341): 3-phosphoinositide dependent protein kinase-1 [K06276; EC 2.7.11.1]
- LOC122242932 (122242932): lysosomal-associated membrane protein 1/2 [K06528]
- AMPKalpha (122244233): 5'-AMP-activated protein kinase, catalytic alpha subunit [K07198; EC 2.7.11.31]
- mTor (122260378): serine/threonine-protein kinase mTOR [K07203; EC 2.7.11.1]
- raptor (122243661): regulatory associated protein of mTOR [K07204]
- Tsc1 (122249197): tuberous sclerosis 1 [K07206]
- gig (122268049): tuberous sclerosis 2 [K07207]
- Rheb (122247362): Ras homolog enriched in brain [K07208]
- Lkb1 (122267071): serine/threonine-protein kinase 11 [K07298; EC 2.7.11.1]
- 122245827: calcium/calmodulin-dependent protein kinase kinase 2 [K07359; EC 2.7.11.17]
- Ras85D (122243034): GTPase KRas [K07827]
- LOC122267449 (122267449): Ras-related protein R-Ras [K07829]
- Ras64B (122258595): Ras-related protein R-Ras2 [K07830]
- 122260699: Ras-related protein M-Ras [K07831]
- Rab1 (122256898): Ras-related protein Rab-1A [K07874]
- Rab7 (122249195): Ras-related protein Rab-7A [K07897; EC 3.6.5.2]
- Rab8 (122264945): ras-related protein Rab-8A-like [K07901]
- 122246948: Ras-related protein Rab-33B [K07920]
- Rab39 (122260234): Ras-related protein Rab-39B [K07925]
- Lst8 (122263938): target of rapamycin complex subunit LST8 [K08266]
- 122250593: hypoxia-inducible factor 1 alpha [K08268]
- 122251857: serine/threonine-protein kinase ULK2 [K08269; EC 2.7.11.1]
- 122247051: uncharacterized protein LOC122247051 [K08331]
- Vps15 (122265114): phosphoinositide-3-kinase, regulatory subunit 4 [K08333; EC 2.7.11.1]
- Atg6 (122267176): beclin [K08334]
- Atg12 (122252544): ubiquitin-like protein ATG12 [K08336]
- Atg7 (122256239): ubiquitin-like modifier-activating enzyme ATG7 [K08337]
- Atg5 (122247308): autophagy-related protein 5 [K08339]
- 122266338: ubiquitin-like-conjugating enzyme ATG3 [K08343]
- Snap29 (122249242): synaptosomal-associated protein 29 [K08509]
- Ykt6 (122260408): synaptobrevin homolog YKT6 [K08516]
- LOC122266287 (122266287): death-associated protein kinase [K08803; EC 2.7.11.1]
- Ire1 (122264507): serine/threonine-protein kinase/endoribonuclease IRE1 [K08852; EC 2.7.11.1, 3.1.26.-]
- LOC122264951 (122264951): eukaryotic translation initiation factor 2-alpha kinase 3 [K08860; EC 2.7.11.1]
- 122245752: microtubule-associated proteins 1A/1B light chain 3A-like [K10435]
- 122254227: microtubule-associated proteins 1A/1B light chain 3C-like [K10435]
- Bruce (122262750): baculoviral IAP repeat-containing protein 6 (apollon) [K10586; EC 2.3.2.23]
- 122253638: high mobility group protein DSP1-like [K10802]
- Dsp1 (122255964): high mobility group protein DSP1-like isoform X1 [K10802]
- 122262517: endophilin-B1 [K11248]
- 122248098: sequestosome-1-like [K14381]
- chico (122248311): insulin receptor substrate 1 [K16172]
- RagA-B (122258065): Ras-related GTP-binding protein A/B [K16185]
- RagC-D (122259555): Ras-related GTP-binding protein C/D [K16186]
- Gcn2 (122251266): eukaryotic translation initiation factor 2-alpha kinase 4 [K16196; EC 2.7.11.1]
- Atg17 (122266380): RB1-inducible coiled-coil protein 1 [K17589]
- 122259062: zinc finger FYVE domain-containing protein 1 [K17603]
- Tap42 (122246268): immunoglobulin-binding protein 1 [K17606]
- Atg14 (122258295): beclin 1-associated autophagy-related key regulator [K17889]
- Atg16 (122264881): autophagy-related protein 16-1 [K17890]
- Atg2 (122250733): autophagy-related protein 2 [K17906]
- Atg9 (122254513): autophagy-related protein 9 [K17907]
- Atg18a (122245857): autophagy-related protein 18 [K17908]
- 122243539: activating molecule in BECN1-regulated autophagy protein 1 [K17985]
- 122252918: myotubularin-related protein 3/4 [K18082; EC 3.1.3.48, 3.1.3.64, 3.1.3.95]
- EDTP (122251973): myotubularin-related protein 14 [K18086; EC 3.1.3.64, 3.1.3.95]
- Rubicon (122265186): run domain Beclin-1 interacting and cysteine-rich containing protein [K19330]
- Atg101 (122264674): autophagy-related protein 101 [K19730]
- Vps11 (122262767): vacuolar protein sorting-associated protein 11 [K20179]
- Vps16A (122252617): vacuolar protein sorting-associated protein 16 [K20180]
- dor (122244574): vacuolar protein sorting-associated protein 18 [K20181]
- car (122253446): vacuolar protein sorting-associated protein 33A [K20182]
- LOC122264006 (122264006): Vam6/Vps39-like protein vacuolar protein sorting-associated protein 39 [K20183]
- lt (122260654): vacuolar protein sorting-associated protein 41 [K20184]
- Spt20 (122266293): transcription factor SPT20 homolog isoform X1 [K21245]
- 122244478: nuclear receptor-binding factor 2 [K21246]
- 122263362: tumor protein p53-inducible nuclear protein 2 [K21247]
- Tango5 (122267241): vacuole membrane protein 1 [K21248]
- Uvrag (122260574): UV radiation resistance-associated gene protein [K21249]
- 122267335: Tax1-binding protein 1 [K21347]
- bchs (122242662): WD repeat and FYVE domain-containing protein 3 [K22262]
- Plekhm1 (122248318): pleckstrin homology domain-containing family M member 1 [K23282]
- 122266260: guanine nucleotide exchange protein C9orf72 [K23609]
- 122242648: guanine nucleotide exchange protein SMCR8 [K23611]
- Epg5 (122248145): ectopic P granules protein 5 [K23883]
- Grasp65 (122245716): Golgi reassembly-stacking protein [K26797]
